# Tryptophan metabolism - Empedobacter stercoris
KEGG pathway este00380
Organism: Empedobacter stercoris (Prokaryotes > Bacteria > Bacteroidota > Empedobacter)
Derived from the reference map by orthology, which does not show that the pathway is active here.
Class: Metabolism > Amino acid metabolism

## Reactions
* 3-Hydroxyanthranilate => Cinnavalininate. 2 3-Hydroxyanthranilate + 4 Oxygen <=> Cinnavalininate + 2 Superoxide + 2 Hydrogen peroxide + 2 H+ (R02670, EC 1.11.1.21, 1.11.1.6). Catalysed by catalase: HNV03_04205, HNV03_04965; catalase-peroxidase: katG (HNV03_02080).
* Indole-3-acetaldehyde => Indole-3-acetate. Indole-3-acetaldehyde + NAD+ + H2O <=> Indole-3-acetate + NADH + H+ (R02678, EC 1.2.1.3). Catalysed by aldehyde dehydrogenase (NAD+): HNV03_04770.
* 2-Oxoadipate => Glutaryl-CoA. 2-Oxoadipate + CoA + NAD+ <=> Glutaryl-CoA + CO2 + NADH + H+ (R01933, EC 1.2.1.-). Catalysed by dihydrolipoyl dehydrogenase: lpdA (HNV03_03860), lpdA (HNV03_04460); 2-oxoglutarate dehydrogenase E2 component (dihydrolipoamide succinyltransferase): HNV03_00135, odhB (HNV03_02310), HNV03_05610.
* Glutaryl-CoA => Crotonoyl-CoA. Glutaryl-CoA + Electron-transferring flavoprotein <=> Crotonoyl-CoA + Reduced electron-transferring flavoprotein + CO2 (R02488, EC 1.3.8.6). Catalysed by glutaryl-CoA dehydrogenase: HNV03_06620.
* Acetoacetyl-CoA => Acetyl-CoA. 2 Acetyl-CoA <=> CoA + Acetoacetyl-CoA (R00238, EC 2.3.1.9). Catalysed by acetyl-CoA C-acetyltransferase: HNV03_02435.
* 5-Hydroxyindoleacetaldehyde => 5-Hydroxyindoleacetate. 5-Hydroxyindoleacetaldehyde + NAD+ + H2O <=> 5-Hydroxyindoleacetate + H+ + NADH (R04903, EC 1.2.1.3). Catalysed by aldehyde dehydrogenase (NAD+): HNV03_04770.
